Organism: Ostreococcus lucimarinus
Source: MapMan bin assignment (Mercator4 X4, Ensembl Plants 39)

ATP-dependent phosphofructokinase (2):
OSTLU_37009, OSTLU_29493

Fructose-1,6-bisphosphate aldolase (1):
- OSTLU_13796 (predicted protein)

Triosephosphate isomerase (2):
- OSTLU_36521 (predicted protein)
- OSTLU_24989 (predicted protein)

Enolase (1):
OSTLU_28765

MapMan bin: Cellular respiration > glycolysis > plastidial glycolysis
Identifier: 2.1.2
Parent bin: Cellular respiration > glycolysis
Child terms with annotated genes: Cellular respiration > glycolysis > plastidial glycolysis > ATP-dependent phosphofructokinase (2); Cellular respiration > glycolysis > plastidial glycolysis > fructose-1,6-bisphosphate aldolase (1); Cellular respiration > glycolysis > plastidial glycolysis > triosephosphate isomerase (2); Cellular respiration > glycolysis > plastidial glycolysis > enolase (1)
